# Alanine, aspartate and glutamate metabolism - Haemophilus ducreyi
KEGG pathway hdu00250
Organism: Haemophilus ducreyi (Prokaryotes > Bacteria > other Gammaproteobacteria > Haemophilus)
The steps and any description are KEGG's general ones. This genome's genes are matched to them by orthology.
Class: Metabolism > Amino acid metabolism

Reactions
L-Glutamate => L-Glutamine. ATP + L-Glutamate + Ammonia <=> ADP + Orthophosphate + L-Glutamine (R00253, EC 6.3.1.2). Catalysed by glutamine synthetase: glnA (HD_0750).
L-Glutamine => Ammonia + L-Glutamate. L-Glutamine + H2O <=> L-Glutamate + Ammonia (R00256, EC 6.3.5.5). Catalysed by carbamoyl-phosphate synthase large subunit: carB (HD_0233); carbamoyl-phosphate synthase small subunit: carA (HD_0235).
L-Glutamine => Carbamoyl phosphate. 2 ATP + L-Glutamine + HCO3- + H2O <=> 2 ADP + Orthophosphate + L-Glutamate + Carbamoyl phosphate (R00575, EC 6.3.5.5). Catalysed by carbamoyl-phosphate synthase large subunit: carB; carbamoyl-phosphate synthase small subunit: carA.
L-Glutamine => D-Glucosamine 6-phosphate. L-Glutamine + D-Fructose 6-phosphate <=> L-Glutamate + D-Glucosamine 6-phosphate (R00768, EC 2.6.1.16). Catalysed by glutamine---fructose-6-phosphate transaminase (isomerizing): glmS (HD_1894).
L-Aspartate <=> Oxaloacetate. L-Aspartate + 2-Oxoglutarate <=> Oxaloacetate + L-Glutamate (R00355, EC 2.6.1.1). Catalysed by aspartate aminotransferase: aspC (HD_1419).
L-Aspartate => L-Asparagine. ATP + L-Aspartate + Ammonia <=> AMP + Diphosphate + L-Asparagine (R00483, EC 6.3.1.1). Catalysed by aspartate--ammonia ligase: asnA (HD_1913).
L-Asparagine => L-Aspartate. L-Asparagine + H2O <=> L-Aspartate + Ammonia (R00485, EC 3.5.1.1). Catalysed by L-asparaginase: ansB (HD_0372).
L-Aspartate => Fumarate. L-Aspartate <=> Fumarate + Ammonia (R00490, EC 4.3.1.1). Catalysed by aspartate ammonia-lyase: aspA (HD_0564).
L-Aspartate => N6-(1,2-Dicarboxyethyl)-AMP. GTP + IMP + L-Aspartate <=> GDP + Orthophosphate + N6-(1,2-Dicarboxyethyl)-AMP (R01135, EC 6.3.4.4). Catalysed by adenylosuccinate synthase: purA (HD_1807).
N6-(1,2-Dicarboxyethyl)-AMP => Fumarate. N6-(1,2-Dicarboxyethyl)-AMP <=> Fumarate + AMP (R01083, EC 4.3.2.2). Catalysed by adenylosuccinate lyase: purB (HD_1649).
L-Aspartate => N-(L-Arginino)succinate. ATP + L-Citrulline + L-Aspartate <=> AMP + Diphosphate + N-(L-Arginino)succinate (R01954, EC 6.3.4.5). Catalysed by argininosuccinate synthase: argG (HD_1204).
N-(L-Arginino)succinate => Fumarate. N-(L-Arginino)succinate <=> Fumarate + L-Arginine (R01086, EC 4.3.2.1). Catalysed by argininosuccinate lyase: argH (HD_1033).
